Organism: Aquimarina aggregata. Proteins placed by automatic annotation (unreviewed entries).

Sub-pathway: menaquinol from 1,4-dihydroxy-2-naphthoate
Step 1 of 2: 1,4-dihydroxy-2-naphthoate polyprenyltransferase (EC 2.5.1.74). Genes: menA (AWE51_03790, A0A163CMQ4)
  an all-trans-polyprenyl diphosphate + 1,4-dihydroxy-2-naphthoate + H(+) = a 2-demethylmenaquinol + CO2 + diphosphate [RHEA:26478]
Step 2 of 2: demethylmenaquinone methyltransferase (EC 2.1.1.163). Genes: menG (AWE51_24765, A0A162CTQ8)
  a 2-demethylmenaquinol + S-adenosyl-L-methionine = a menaquinol + S-adenosyl-L-homocysteine + H(+) [RHEA:42640]

Not placed at a step:
Member: 2-succinyl-5-enolpyruvyl-6-hydroxy-3-cyclohexene-1-carboxylic-acid synthase (EC 2.2.1.9). Genes: menD (AWE51_01585, A0A163C8M1)
  isochorismate + 2-oxoglutarate + H(+) = 5-enolpyruvoyl-6-hydroxy-2-succinyl-cyclohex-3-ene-1-carboxylate + CO2 [RHEA:25593]
Member: 1,4-dihydroxy-2-naphthoyl-CoA synthase (EC 4.1.3.36). Genes: menB (AWE51_01610, A0A162CXY8)
  2-succinylbenzoyl-CoA + H(+) = 1,4-dihydroxy-2-naphthoyl-CoA + H2O [RHEA:26562]

Pathway: menaquinone biosynthesis (quinol/quinone metabolism) in Aquimarina aggregata.
